A KEGG organism pathway
Organism: Providencia sp. TYF-12 (Prokaryotes > Bacteria > Enterobacteria > Providencia)
Derived from the reference map by orthology, which does not show that the pathway is active here.
Only part of this genome's gene assignments is listed here.

[Reaction sequence 1 (genes listed for only part of it)]
1) Chorismate <=> 4-Hydroxybenzoate. Reaction R01302.
2) 4-Hydroxybenzoate + all-trans-Polyprenyl diphosphate => 4-Hydroxy-3-polyprenylbenzoate. Reaction R05000.
3) 4-Hydroxy-3-polyprenylbenzoate => 2-Polyprenylphenol. Reaction R04985.
4) 2-Polyprenylphenol => 2-Polyprenyl-6-hydroxyphenol. 2-Polyprenylphenol + NADPH + H+ + Oxygen <=> 2-Polyprenyl-6-hydroxyphenol + NADP+ + H2O (R08768, EC 1.14.13.240). Catalysed by 2-polyprenylphenol 6-hydroxylase: ubiI (ABE954_07135).
5) 2-Polyprenyl-6-hydroxyphenol => 2-Polyprenyl-6-methoxyphenol. 2-Polyprenyl-6-hydroxyphenol + S-Adenosyl-L-methionine <=> 2-Polyprenyl-6-methoxyphenol + S-Adenosyl-L-homocysteine (R08769, EC 2.1.1.222). Catalysed by 2-polyprenyl-6-hydroxyphenyl methylase / 3-demethylubiquinone-9 3-methyltransferase: ubiG (ABE954_08950).
6) 2-Polyprenyl-6-methoxyphenol => 2-Methoxy-6-all-trans-polyprenyl-1,4-benzoquinol. 2-Polyprenyl-6-methoxyphenol + Oxygen <=> 2-Methoxy-6-all-trans-polyprenyl-1,4-benzoquinol + H2O (R12658, EC 1.14.13.-). Catalysed by 2-octaprenyl-6-methoxyphenol hydroxylase: ubiH (ABE954_07130).
7) 2-Methoxy-6-all-trans-polyprenyl-1,4-benzoquinol => 5-Methoxy-2-methyl-3-(all-trans-polyprenyl)benzene-1,4-diol. Reaction R09737.
8) 5-Methoxy-2-methyl-3-(all-trans-polyprenyl)benzene-1,4-diol => 3-Demethylubiquinol. 5-Methoxy-2-methyl-3-(all-trans-polyprenyl)benzene-1,4-diol + Reduced acceptor + Oxygen <=> 3-Demethylubiquinol + Acceptor + H2O (R12067, EC 1.14.99.60). Catalysed by 3-demethoxyubiquinol 3-hydroxylase: ubiF (ABE954_16375).
9) 3-Demethylubiquinol => Ubiquinol. S-Adenosyl-L-methionine + 3-Demethylubiquinol <=> S-Adenosyl-L-homocysteine + Ubiquinol (R12657, EC 2.1.1.64). Catalysed by 2-polyprenyl-6-hydroxyphenyl methylase / 3-demethylubiquinone-9 3-methyltransferase: ubiG.

[Further reactions]
- Isochorismate => 2-Succinyl-5-enolpyruvyl-6-hydroxy-3-cyclohexene-1-carboxylate. Isochorismate + 2-Oxoglutarate <=> 2-Succinyl-5-enolpyruvyl-6-hydroxy-3-cyclohexene-1-carboxylate + CO2 (R08165, EC 2.2.1.9). Catalysed by 2-succinyl-5-enolpyruvyl-6-hydroxy-3-cyclohexene-1-carboxylate synthase: menD (ABE954_08885).
- (1R,6R)-6-Hydroxy-2-succinylcyclohexa-2,4-diene-1-carboxylate => 2-Succinylbenzoate. 2-Succinylbenzoate + H2O <=> (1R,6R)-6-Hydroxy-2-succinylcyclohexa-2,4-diene-1-carboxylate (R04031, EC 4.2.1.113). Catalysed by o-succinylbenzoate synthase: menC (ABE954_08900).
- 2-Succinylbenzoate => 2-Succinylbenzoyl-CoA. ATP + 2-Succinylbenzoate + CoA <=> AMP + Diphosphate + 2-Succinylbenzoyl-CoA (R04030, EC 6.2.1.26). Catalysed by o-succinylbenzoate---CoA ligase: menE (ABE954_08905).
- 1,4-Dihydroxy-2-naphthoyl-CoA => 1,4-Dihydroxy-2-naphthoate. 1,4-Dihydroxy-2-naphthoyl-CoA + H2O <=> 1,4-Dihydroxy-2-naphthoate + CoA (R07262, EC 3.1.2.28). Catalysed by 1,4-dihydroxy-2-naphthoyl-CoA hydrolase: menI (ABE954_12690).
- Links 2-Polyprenyl-3-methyl-6-methoxy-1,4-benzoquinone and 2-Polyprenyl-3-methyl-5-hydroxy-6-methoxy-1,4-benzoquinone. 2-Polyprenyl-3-methyl-6-methoxy-1,4-benzoquinone + Reduced acceptor + Oxygen <=> 2-Polyprenyl-3-methyl-5-hydroxy-6-methoxy-1,4-benzoquinone + Acceptor + H2O (R08775, EC 1.14.13.-). Catalysed by 3-demethoxyubiquinol 3-hydroxylase: ubiF.
- 2-Polyprenyl-6-methoxyphenol + Oxygen <=> 2-Polyprenyl-6-methoxy-1,4-benzoquinone + H2O (R08773, EC 1.14.13.-). Catalysed by 2-octaprenyl-6-methoxyphenol hydroxylase: ubiH.

The pathway described above: Ubiquinone and other terpenoid-quinone biosynthesis - Providencia sp. TYF-12
KEGG pathway prov00130
Class: Metabolism > Metabolism of cofactors and vitamins

[Modules complete in this genome]
- Menaquinone biosynthesis, chorismate (+ polyprenyl-PP) => menaquinol (M00116)
